Pathway: Vancomycin resistance - Mesorhizobium opportunistum
KEGG pathway mop01502
Organism: Mesorhizobium opportunistum (Prokaryotes > Bacteria > Alphaproteobacteria > Mesorhizobium)
The steps and any description are KEGG's general ones. This genome's genes are matched to them by orthology.
Class: Human Diseases > Drug resistance: antimicrobial

[Genes]
Mesop_3452: D-Ala-D-Ala dipeptidase [K08641; EC 3.4.13.22]
Mesop_3544: D-alanine/D-alanine ligase [K01921; EC 6.3.2.4]
Mesop_3337: D-alanine/D-alanine ligase [K01921; EC 6.3.2.4]
Mesop_6346: D-alanine--D-alanine ligase [K01921; EC 6.3.2.4]
Mesop_1250: alanine racemase [K01775; EC 5.1.1.1]
Mesop_6198: alanine racemase [K01775; EC 5.1.1.1]
Mesop_3537: UDP-N-acetylmuramoylalanyl-D-glutamyl-2,6-diaminopimelate/D-alanyl-D-alanyl ligase [K01929; EC 6.3.2.10]
Mesop_2543: Mur ligase middle domain protein [K01929; EC 6.3.2.10]
Mesop_3538: phospho-N-acetylmuramoyl-pentapeptide-transferase [K01000; EC 2.7.8.13]
Mesop_3541: UDP-N-acetylglucosamine--N-acetylmuramyl-(pentapeptide) pyrophosphoryl-undecaprenol N-acetylglucosamine transferase [K02563; EC 2.4.1.227]
